L-proline biosynthesis in Rubneribacter badeniensis

Class: Amino-acid biosynthesis. Proteins placed by automatic annotation (unreviewed entries).

Sub-pathway: L-glutamate 5-semialdehyde from L-glutamate
Step 1 of 2: glutamate 5-kinase (EC 2.7.2.11). Genes: proB (C2L80_01660, A0A2K2U8A2)
  L-glutamate + ATP = L-glutamyl 5-phosphate + ADP [RHEA:14877]
Step 2 of 2: glutamate-5-semialdehyde dehydrogenase (EC 1.2.1.41). Genes: proA (C2L80_01655, A0A2K2U7X2)
  L-glutamate 5-semialdehyde + phosphate + NADP(+) = L-glutamyl 5-phosphate + NADPH + H(+) [RHEA:19541]

Sub-pathway: L-proline from L-glutamate 5-semialdehyde
Step 1 of 1: pyrroline-5-carboxylate reductase (EC 1.5.1.2). Genes: proC (C2L80_05765, A0A2K2U5R1)
  L-proline + NADP(+) = (S)-1-pyrroline-5-carboxylate + NADPH + 2 H(+) [RHEA:14109]
  L-proline + NAD(+) = (S)-1-pyrroline-5-carboxylate + NADH + 2 H(+) [RHEA:14105]
